7-cyano-7-deazaguanine biosynthesis in Bacillus licheniformis DSM 13 = ATCC 14580

Class: Purine metabolism. Proteins placed by automatic annotation (unreviewed entries).

Member: 6-carboxytetrahydropterin synthase (EC 4.1.2.50). Genes: queD (BL03547, Q65KI5)
  7,8-dihydroneopterin 3'-triphosphate + H2O = 6-carboxy-5,6,7,8-tetrahydropterin + triphosphate + acetaldehyde + 2 H(+) [RHEA:27966]
Member: 7-carboxy-7-deazaguanine synthase (EC 4.3.99.3). Genes: queE (BL03548, Q65KI4)
  6-carboxy-5,6,7,8-tetrahydropterin + H(+) = 7-carboxy-7-carbaguanine + NH4(+) [RHEA:27974]
